Lipoprotein biosynthesis (diacylglyceryl transfer) in Streptomyces paromomycinus

Class: Protein modification. Proteins placed by automatic annotation (unreviewed entries).

Member: phosphatidylglycerol--prolipoprotein diacylglyceryl transferase (EC 2.5.1.145). Genes: lgt1 (GKJPGBOP_06295, A0A401WB11)
  L-cysteinyl-[prolipoprotein] + a 1,2-diacyl-sn-glycero-3-phospho-(1'-sn-glycerol) = an S-1,2-diacyl-sn-glyceryl-L-cysteinyl-[prolipoprotein] + sn-glycerol 1-phosphate + H(+) [RHEA:56712]
